Organism: Homo sapiens
Modification: phosphorylation
Evidence: text mining, prediction, high-throughput screens or automatic expansion of pathway diagrams; not curated as such by hand; the effect may be indirect

Proteins and sites reported downstream:
1. EPRS1: Ser886 [Sparser; PMID 27595231, 29890143]; Ser999 [Sparser; PMID 27595231]
2. STAT1: Tyr701 [Sparser; PMID 20171739, 22162832, 23285134, 24366643, 24777831, 26934444, 27378243, 28143527, 28445952]; Ser727 [Sparser; PMID 22162832, 23352233, 24443556, 24608040, 24777831, 26113305, 27378243]
3. STAT3: Tyr705 [Sparser; PMID 22671596]

Upstream protein: IFNGR1
Protein name: Interferon gamma receptor 1